One subsystem of EMBL GEMs Taylorella equigenitalis ATCC 35865, a genome-scale metabolic model of Taylorella equigenitalis ATCC 35865: 14 reactions and 10 genes.
The model file names no subsystems; reactions are grouped by the subsystem or pathway that their identifiers have in BiGG, VMH, KEGG or MetaCyc, so a group may be only a fragment of its pathway.

1. Acetolactate synthase, EC 2.2.1.6
   H+ + 2 Pyruvate => (S)-2-Acetolactate + CO2  (cytosol)
   Genes: ilvN [WP_013521384_1] and ilvB [WP_013521385_1]

2. Ketol-acid reductoisomerase (2,3-dihydroxy-3-methylbutanoate), EC 1.1.1.86
   (R)-2,3-Dihydroxy-3-methylbutanoate + NADP+ <=> (S)-2-Acetolactate + H+ + NADPH  (cytosol)
   Genes: ilvC [WP_013521383_1]

3. Dihydroxy-acid dehydratase (2,3-dihydroxy-3-methylbutanoate), EC 4.2.1.9
   (R)-2,3-Dihydroxy-3-methylbutanoate => 3-Methyl-2-oxobutanoate + H2O  (cytosol)
   Genes: ilvD [WP_013521978_1]

4. 2-isopropylmalate synthase, EC 2.3.3.13
   3-Methyl-2-oxobutanoate + Acetyl-CoA + H2O => 3-Carboxy-3-hydroxy-4-methylpentanoate + CoA + H+  (cytosol)
   Genes: leuA [WP_014839996_1]

5. 2-isopropylmalate hydratase, EC 4.2.1.33
   2-Isopropylmaleate + H2O <=> 3-Carboxy-3-hydroxy-4-methylpentanoate  (cytosol)
   Genes: leuC [WP_013522632_1] or (leuC [WP_013522632_1] and leuD [WP_014840391_1])

6. 3-isopropylmalate dehydrogenase, EC 1.1.1.85
   3-Carboxy-2-hydroxy-4-methylpentanoate + NAD+ => 3-Carboxy-4-methyl-2-oxopentanoate + H+ + NADH  (cytosol)
   Genes: leuB [WP_013522630_1]

7. 2-Oxo-4-methyl-3-carboxypentanoate decarboxylation, EC 1.1.1.85
   3-Carboxy-4-methyl-2-oxopentanoate + H+ => 4-Methyl-2-oxopentanoate + CO2  (cytosol)
   Genes: none (spontaneous)

8. Leucine transaminase (irreversible), EC 2.6.1.67
   4-Methyl-2-oxopentanoate + L-Glutamate => 2-Oxoglutarate + L-Leucine  (cytosol)
   Genes: EL142_RS04145 [WP_014840383_1]

9. Isoleucine transaminase, EC 2.6.1.42
   2-Oxoglutarate + L-Isoleucine <=> (S)-3-Methyl-2-oxopentanoate + L-Glutamate  (cytosol)

10. 3-isopropylmalate dehydratase, EC 4.2.1.33
   3-Carboxy-2-hydroxy-4-methylpentanoate <=> 2-Isopropylmaleate + H2O  (cytosol)
   Genes: leuC [WP_013522632_1] or (leuC [WP_013522632_1] and leuD [WP_014840391_1])

11. L-threonine deaminase, EC 4.3.1.19
   L-Threonine => 2-Oxobutanoate + Ammonium  (cytosol)
   Genes: ilvA [WP_013522031_1]

12. 2-aceto-2-hydroxybutanoate synthase, EC 2.2.1.6
   2-Oxobutanoate + H+ + Pyruvate => (S)-2-Aceto-2-hydroxybutanoate + CO2  (cytosol)
   Genes: ilvN [WP_013521384_1] and ilvB [WP_013521385_1]

13. Ketol-acid reductoisomerase (2-Acetolactate), EC 1.1.1.86
   (S)-2-Aceto-2-hydroxybutanoate + H+ + NADPH <=> (R)-2,3-Dihydroxy-3-methylpentanoate + NADP+  (cytosol)
   Genes: ilvC [WP_013521383_1]

14. Dihydroxy-acid dehydratase (2,3-dihydroxy-3-methylpentanoate), EC 4.2.1.9
   (R)-2,3-Dihydroxy-3-methylpentanoate => (S)-3-Methyl-2-oxopentanoate + H2O  (cytosol)
   Genes: ilvD [WP_013521978_1]

Subsystem: Valine, leucine, and isoleucine metabolism